# Vesicle trafficking > exocytic trafficking > exocytosis regulation > Exocyst-associated SCD complex > component SCD2

Organism: Physcomitrium patens
Source: MapMan bin assignment (MapMan store resource 542)

Genes assigned to this bin (4):
pp3c19_10380v3.1, pp3c19_9680v3.1, pp3c22_21290v3.1, pp3c22_21255v3.1

Identifier: 22.4.2.1.2
Parent bin: Vesicle trafficking > exocytic trafficking > exocytosis regulation > Exocyst-associated SCD complex
